AMP biosynthesis via salvage pathway in Erwinia billingiae Eb661

Class: Purine metabolism. Proteins placed by automatic annotation (unreviewed entries).

Sub-pathway: AMP from ADP
Step 1 of 1: adenylate kinase (EC 2.7.4.3). Genes: adk (EbC_10530, D8MP27)
  AMP + ATP = 2 ADP [RHEA:12973]

Sub-pathway: AMP from adenine
Step 1 of 1: adenine phosphoribosyltransferase (EC 2.4.2.7). Genes: apt (EbC_10430, D8MP17)
  AMP + diphosphate = 5-phospho-alpha-D-ribose 1-diphosphate + adenine [RHEA:16609]
